Organism: Hydrogenovibrio thermophilus. Proteins placed by automatic annotation (unreviewed entries).

Member: 3-deoxy-8-phosphooctulonate synthase (EC 2.5.1.55). Genes: kdsA (EPV75_06960, A0A410H3B5)
  D-arabinose 5-phosphate + phosphoenolpyruvate + H2O = 3-deoxy-alpha-D-manno-2-octulosonate-8-phosphate + phosphate [RHEA:14053]

Pathway: lipopolysaccharide biosynthesis (bacterial outer membrane biogenesis) in Hydrogenovibrio thermophilus.
